1,4-dihydroxy-2-naphthoate biosynthesis in Nocardia aurantiaca

Class: Quinol/quinone metabolism. Proteins placed by automatic annotation (unreviewed entries).

Sub-pathway: 1,4-dihydroxy-2-naphthoate from chorismate
Step 2 of 7: 2-succinyl-5-enolpyruvyl-6-hydroxy-3-cyclohexene-1-carboxylic-acid synthase (EC 2.2.1.9). Genes: menD (GLP40_27555, A0A6I3L7R2)
  isochorismate + 2-oxoglutarate + H(+) = 5-enolpyruvoyl-6-hydroxy-2-succinyl-cyclohex-3-ene-1-carboxylate + CO2 [RHEA:25593]
Step 4 of 7: o-succinylbenzoate synthase (EC 4.2.1.113). Genes: menC (GLP40_18265, A0A6I3KXC6)
  (1R,6R)-6-hydroxy-2-succinyl-cyclohexa-2,4-diene-1-carboxylate = 2-succinylbenzoate + H2O [RHEA:10196]
Step 6 of 7: 1,4-dihydroxy-2-naphthoyl-CoA synthase (EC 4.1.3.36). Genes: menB (GLP40_09955, A0A6I3KUC0), menB (GLP40_27570, A0A6I3L596)
  2-succinylbenzoyl-CoA + H(+) = 1,4-dihydroxy-2-naphthoyl-CoA + H2O [RHEA:26562]
